Medtr2g067420 targets (part 1 of 2)
Medicago truncatula, PlantRegMap

Method: promoter scan with the factor's binding motif, no further support

Genes with the motif in their promoter (2626):
Medtr3g498755, Medtr4g105070, Medtr6g083250, Medtr4g033390, Medtr3g117060, Medtr4g131790, Medtr3g075310, Medtr4g035550, Medtr6g045447, Medtr5g035960, Medtr5g087630, Medtr5g012680, Medtr4g037670, Medtr4g103565, Medtr5g084870, Medtr5g099290, Medtr0152s0030, Medtr6g068930, Medtr2g033243, Medtr8g103240, Medtr7g090775, Medtr1g077690, Medtr8g099600, Medtr4g007360, Medtr0048s0020,
Medtr2g079830, Medtr5g022380, Medtr6g016310, Medtr6g008820, Medtr5g028820, Medtr0795s0030, Medtr4g043945, Medtr4g129165, Medtr8g463380, Medtr1g088020, Medtr4g010810, Medtr1g031710, Medtr1g029440, Medtr2g089320, Medtr7g074520, Medtr6g077770, Medtr2g024350, Medtr8g079970, Medtr0026s0200, Medtr6g055750, Medtr5g020870, Medtr1g044130, Medtr1g029380, Medtr5g059640, Medtr6g009610,
Medtr5g040970, Medtr7g092350, Medtr7g033470, Medtr2g042900, Medtr5g454250, Medtr0208s0030, Medtr4g061650, Medtr2g046770, Medtr4g075980, Medtr6g017325, Medtr5g015950, Medtr7g029410, Medtr2g056190, Medtr4g119670, Medtr7g091450, Medtr3g011470, Medtr8g463280, Medtr8g089785, Medtr0001s0120, Medtr2g037370, Medtr1g040000, Medtr8g080210, Medtr0271s0060, Medtr2g027895, Medtr7g055620,
Medtr8g028265, Medtr3g041540, Medtr0163s0050, Medtr1g027410, Medtr1g069805, Medtr5g064150, Medtr1g086095, Medtr1g047220, Medtr6g091830, Medtr7g116180, Medtr4g118350, Medtr4g129370, Medtr4g126170, Medtr1g034430, Medtr8g007305, Medtr6g036530, Medtr8g104590, Medtr8g012665, Medtr4g005870, Medtr7g100120, Medtr6g078650, Medtr0128s0060, Medtr4g071250, Medtr8g055920, Medtr4g051575,
Medtr1g492920, Medtr4g019520, Medtr5g087635, Medtr7g024720, Medtr3g080500, Medtr0373s0010, Medtr5g005380, Medtr5g084850, Medtr0295s0010, Medtr2g029880, Medtr7g023270, Medtr4g081310, Medtr3g117270, Medtr4g081620, Medtr4g022670, Medtr1g051360, Medtr7g086830, Medtr8g077610, Medtr4g104260, Medtr5g064943, Medtr6g043210, Medtr2g019360, Medtr5g062365, Medtr1g015120, Medtr8g079810,
Medtr1g054750, Medtr6g053600, Medtr0650s0010, Medtr5g464340, Medtr5g071720, Medtr8g066440, Medtr3g080750, Medtr8g088520, Medtr5g017890, Medtr4g071100, Medtr0047s0040, Medtr3g109070, Medtr2g072210, Medtr6g089580, Medtr5g045633, Medtr7g104310, Medtr6g075790, Medtr4g021465, Medtr4g125100, Medtr0205s0020, Medtr7g108380, Medtr6g066250, Medtr4g060440, Medtr2g041340, Medtr7g006450,
Medtr1g019910, Medtr1g082340, Medtr8g064820, Medtr7g086720, Medtr3g109650, Medtr8g468600, Medtr7g095560, Medtr8g023320, Medtr6g052880, Medtr7g017425, Medtr1g076990, Medtr0368s0010, Medtr7g108715, Medtr3g088480, Medtr8g058050, Medtr4g103580, Medtr0667s0020, Medtr5g009660, Medtr3g092050, Medtr8g463750, Medtr1g106875, Medtr4g074000, Medtr7g028260, Medtr2g046710, Medtr2g005330,
Medtr8g016350, Medtr8g463970, Medtr1g110350, Medtr5g013390, Medtr7g079280, Medtr3g053270, Medtr2g102010, Medtr4g103680, Medtr5g010400, Medtr1g110220, Medtr5g083910, Medtr3g118440, Medtr8g062770, Medtr8g091700, Medtr7g446080, Medtr4g005270, Medtr1g090380, Medtr1g008970, Medtr7g037770, Medtr3g115270, Medtr4g016630, Medtr6g013950, Medtr4g009285, Medtr3g102320, Medtr3g450610,
Medtr3g100860, Medtr8g068360, Medtr0180s0070, Medtr6g033355, Medtr8g087590, Medtr2g035290, Medtr2g069300, Medtr5g071410, Medtr2g083520, Medtr6g042030, Medtr5g017420, Medtr8g036195, Medtr3g062880, Medtr2g017760, Medtr6g008790, Medtr1g021180, Medtr5g030700, Medtr1g033770, Medtr7g067940, Medtr1g054660, Medtr6g466310, Medtr8g068000, Medtr3g047760, Medtr4g030810, Medtr7g016820,
Medtr7g024290, Medtr5g013230, Medtr1g110500, Medtr3g104020, Medtr3g114540, Medtr4g064963, Medtr4g023710, Medtr8g069550, Medtr1g014160, Medtr5g092350, Medtr4g034060, Medtr7g089990, Medtr8g467200, Medtr5g097270, Medtr2g086250, Medtr8g026860, Medtr4g101020, Medtr2g100400, Medtr1g038960, Medtr6g452940, Medtr2g099860, Medtr5g080750, Medtr7g056697, Medtr1g064610, Medtr5g012650,
Medtr2g030490, Medtr2g435540, Medtr7g114170, Medtr2g042310, Medtr8g012270, Medtr4g005360, Medtr7g028790, Medtr4g107200, Medtr3g091510, Medtr4g052530, Medtr2g048680, Medtr7g069070, Medtr6g089990, Medtr5g011450, Medtr3g085720, Medtr5g077750, Medtr6g079500, Medtr8g470010, Medtr1g032250, Medtr7g086680, Medtr3g029510, Medtr8g469430, Medtr0562s0030, Medtr4g116273, Medtr4g088890,
Medtr4g063310, Medtr5g043880, Medtr4g021350, Medtr0766s0010, Medtr2g079120, Medtr2g014740, Medtr8g468660, Medtr4g091060, Medtr4g014100, Medtr7g005880, Medtr6g463200, Medtr8g013040, Medtr3g094810, Medtr1g050448, Medtr7g034120, Medtr8g041240, Medtr7g085960, Medtr3g106220, Medtr6g012235, Medtr1g025570, Medtr2g103560, Medtr4g104860, Medtr3g118370, Medtr4g086480, Medtr6g054925,
Medtr1g033100, Medtr4g118760, Medtr4g119100, Medtr3g055155, Medtr7g103020, Medtr3g109330, Medtr2g016160, Medtr8g092870, Medtr2g450180, Medtr5g020710, Medtr6g078780, Medtr2g090290, Medtr5g068170, Medtr8g039690, Medtr1g014750, Medtr8g006645, Medtr2g008730, Medtr4g415350, Medtr1g019270, Medtr3g095780, Medtr4g415080, Medtr1g115250, Medtr8g046260, Medtr7g083180, Medtr4g084100,
Medtr2g086830, Medtr5g019105, Medtr0004s0350, Medtr8g022300, Medtr4g117000, Medtr7g117745, Medtr8g465930, Medtr0922s0020, Medtr1g051855, Medtr2g098850, Medtr7g032860, Medtr5g082770, Medtr0021s0140, Medtr3g079863, Medtr1g079940, Medtr6g013485, Medtr7g109135, Medtr5g007260, Medtr1452s0010, Medtr8g059225, Medtr8g099425, Medtr7g093000, Medtr5g077035, Medtr7g063320, Medtr1g103410,
Medtr7g022550, Medtr6g009563, Medtr7g006380, Medtr6g065340, Medtr4g125060, Medtr4g037495, Medtr8g092630, Medtr7g029125, Medtr3g062000, Medtr3g035840, Medtr2g060640, Medtr1g106490, Medtr4g080773, Medtr4g109540, Medtr5g033940, Medtr7g057520, Medtr2g070860, Medtr1g028770, Medtr1g033970, Medtr8g069745, Medtr4g009080, Medtr3g028590, Medtr2g007050, Medtr6g016870, Medtr2g036490,
Medtr8g013700, Medtr2g070230, Medtr7g077235, Medtr6g027800, Medtr4g018800, Medtr4g094385, Medtr4g118370, Medtr1g016800, Medtr1g023975, Medtr4g116350, Medtr6g078865, Medtr8g067960, Medtr4g064953, Medtr1g057710, Medtr1g077570, Medtr4g063510, Medtr2g451100, Medtr4g083100, Medtr8g006020, Medtr0008s0310, Medtr6g026870, Medtr4g129630, Medtr3g053110, Medtr7g073580, Medtr4g117980,
Medtr3g021170, Medtr4g056620, Medtr2g045445, Medtr3g064540, Medtr0018s0300, Medtr5g073420, Medtr0230s0040, Medtr2g008310, Medtr5g062230, Medtr5g025080, Medtr3g118010, Medtr2g096000, Medtr2042s0010, Medtr4g104350, Medtr7g057250, Medtr5g021380, Medtr7g106780, Medtr2g095800, Medtr2g042740, Medtr3g033620, Medtr4g050430, Medtr2g437810, Medtr7g050330, Medtr6g084260, Medtr1g076230,
Medtr0608s0020, Medtr6g023320, Medtr0009s0190, Medtr1g073730, Medtr8g040060, Medtr1g058250, Medtr7g087047, Medtr1g090320, Medtr4g027040, Medtr4g079140, Medtr2g022230, Medtr5g017025, Medtr1g054965, Medtr4g072270, Medtr5g005220, Medtr7g039490, Medtr3g022380, Medtr7g047020, Medtr1g009230, Medtr4g021880, Medtr8g465860, Medtr3g106340, Medtr7g007440, Medtr8g038570, Medtr1g069140,
Medtr7g023010, Medtr8g012620, Medtr8g465850, Medtr4g105700, Medtr1g022475, Medtr2g033190, Medtr8g074750, Medtr1g067040, Medtr5g079860, Medtr4g023510, Medtr7g029030, Medtr3g100440, Medtr3g072840, Medtr0938s0010, Medtr8g089995, Medtr2g090750, Medtr8g039560, Medtr2g034040, Medtr0445s0040, Medtr7g114560, Medtr2g075300, Medtr7g056460, Medtr5g090680, Medtr7g071975, Medtr5g089460,
Medtr8g073340, Medtr2g070160, Medtr8g106900, Medtr8g093620, Medtr2g091370, Medtr4g069930, Medtr5g091840, Medtr2g037290, Medtr3g464570, Medtr7g083135, Medtr4g056600, Medtr0223s0010, Medtr4g101650, Medtr1g079320, Medtr3g434770, Medtr1g051700, Medtr8g079280, Medtr3g073660, Medtr3g058630, Medtr3g061680, Medtr1g107350, Medtr3g006630, Medtr2g022680, Medtr4g023210, Medtr3g007690,
Medtr7g053530, Medtr0425s0020, Medtr8g046730, Medtr5g430750, Medtr5g015300, Medtr6g024165, Medtr8g046230, Medtr3g070850, Medtr8g040720, Medtr3g085840, Medtr5g007545, Medtr2g071640, Medtr4g045663, Medtr6g463300, Medtr3g096340, Medtr5g079440, Medtr4g075090, Medtr7g112770, Medtr4g102105, Medtr2g008840, Medtr4g020640, Medtr5g078100, Medtr5g059573, Medtr3g028040, Medtr2g015430,
Medtr0097s0060, Medtr5g080120, Medtr8g096380, Medtr8g042660, Medtr8g037780, Medtr1g054665, Medtr0058s0100, Medtr6g038180, Medtr3g020080, Medtr4g096920, Medtr4g086165, Medtr0060s0100, Medtr4g092140, Medtr2g090030, Medtr3g006640, Medtr2g009960, Medtr5g031650, Medtr6g077350, Medtr4g060705, Medtr7g031880, Medtr8g073305, Medtr3g096680, Medtr3g029820, Medtr2g075770, Medtr4g045757,
Medtr6g060673, Medtr5g022570, Medtr5g085313, Medtr3g051310, Medtr4g083390, Medtr3g463450, Medtr7g050450, Medtr4g067140, Medtr2g045080, Medtr4g108130, Medtr3g091340, Medtr6g044010, Medtr8g012940, Medtr1g116160, Medtr1g081870, Medtr1g031510, Medtr7g028900, Medtr4g094718, Medtr4g116640, Medtr0571s0010, Medtr1g040115, Medtr2g063090, Medtr1g114750, Medtr1g089550, Medtr6g057580,
Medtr5g007710, Medtr7g116795, Medtr7g108370, Medtr1g108765, Medtr1g008470, Medtr8g074530, Medtr6g048110, Medtr7g106190, Medtr6g406390, Medtr8g461210, Medtr8g010110, Medtr4g086400, Medtr8g020610, Medtr5g094760, Medtr5g022720, Medtr7g079230, Medtr4g007840, Medtr7g017300, Medtr6g034485, Medtr2g041430, Medtr8g088170, Medtr1g111160, Medtr8g102600, Medtr0015s0170, Medtr7g093530,
Medtr4g107765, Medtr2g099340, Medtr6g040290, Medtr5g083540, Medtr2g029940, Medtr3g006590, Medtr7g022960, Medtr2g066255, Medtr3g062540, Medtr8g052370, Medtr1g075460, Medtr4g022800, Medtr5g069480, Medtr2g438800, Medtr4g086230, Medtr6g066390, Medtr8g466280, Medtr2g031400, Medtr0666s0020, Medtr5g079450, Medtr5g097760, Medtr2g105360, Medtr5g013650, Medtr3g041640, Medtr8g094540,
Medtr8g009440, Medtr4g035630, Medtr5g076860, Medtr1g090280, Medtr1g115150, Medtr7g091380, Medtr1g046550, Medtr8g020437, Medtr4g070500, Medtr4g020720, Medtr6g065980, Medtr1g016080, Medtr3g463810, Medtr1g040955, Medtr6g013030, Medtr3g040010, Medtr2g020190, Medtr6g406350, Medtr2g017835, Medtr3g051430, Medtr2g026250, Medtr4g107110, Medtr8g088470, Medtr2g098060, Medtr7g047560,
Medtr0055s0010, Medtr8g069490, Medtr8g009430, Medtr0028s0240, Medtr3g022130, Medtr1g081190, Medtr6g046760, Medtr1g009180, Medtr1g088375, Medtr4g130970, Medtr1g021230, Medtr6g079990, Medtr3g466420, Medtr0048s0220, Medtr2g064760, Medtr8g469580, Medtr4g125710, Medtr7g083900, Medtr1g035400, Medtr2g036380, Medtr4g068990, Medtr2g036030, Medtr5g094960, Medtr6g066070, Medtr1g033730,
Medtr4g012490, Medtr8g071910, Medtr0093s0130, Medtr7g022370, Medtr3g096330, Medtr1g071610, Medtr5g022450, Medtr3g048580, Medtr8g051540, Medtr8g099045, Medtr5g009560, Medtr0028s0210, Medtr3g116250, Medtr6g082280, Medtr5g070680, Medtr2g090465, Medtr4g122780, Medtr8g079200, Medtr1g058120, Medtr0848s0010, Medtr8g071160, Medtr3g052930, Medtr8g073710, Medtr8g036115, Medtr1g053665,
Medtr2g068770, Medtr4g046703, Medtr6g069850, Medtr3g092460, Medtr4g045623, Medtr2g005210, Medtr8g023790, Medtr1g033830, Medtr5g035210, Medtr3g036455, Medtr5g097330, Medtr4g036445, Medtr7g076660, Medtr2g006740, Medtr1g071020, Medtr2g042050, Medtr5g016690, Medtr6g007520, Medtr0103s0010, Medtr0048s0010, Medtr3g086820, Medtr5g063440, Medtr4g028080, Medtr8g074940, Medtr4g116430,
Medtr7g010835, Medtr2g064710, Medtr8g027140, Medtr3g109410, Medtr1g106210, Medtr8g011180, Medtr3g103490, Medtr7g058660, Medtr6g024205, Medtr5g022400, Medtr5g097460, Medtr4g057665, Medtr2g010920, Medtr7g083890, Medtr7g053070, Medtr3g070810, Medtr2g064460, Medtr3g102710, Medtr2g064375, Medtr3g006090, Medtr3g058460, Medtr5g067410, Medtr8g464860, Medtr7g108530, Medtr1g090115,
Medtr8g010140, Medtr5g007240, Medtr7g063560, Medtr0062s0130, Medtr7g451850, Medtr7g033945, Medtr8g014030, Medtr1g029690, Medtr4g035330, Medtr3g088450, Medtr4g090620, Medtr1874s0010, Medtr8g085740, Medtr2g009740, Medtr4g098860, Medtr8g107030, Medtr7g108440, Medtr4g024660, Medtr6g037560, Medtr1g028970, Medtr1g031110, Medtr5g026360, Medtr1g059080, Medtr5g034370, Medtr8g012820,
Medtr7g087370, Medtr8g040890, Medtr8g058330, Medtr2g099780, Medtr2152s0010, Medtr3g452530, Medtr8g012390, Medtr5g029690, Medtr2g461310, Medtr7g498320, Medtr7g104785, Medtr8g012655, Medtr6g445600, Medtr1g079520, Medtr4g092670, Medtr3g071440, Medtr1g070120, Medtr2g037505, Medtr2g026395, Medtr5g075440, Medtr8g063310, Medtr8g078740, Medtr4g008840, Medtr2g049535, Medtr3g023315,
Medtr4g036495, Medtr6g081850, Medtr7g083200, Medtr4g134120, Medtr8g042690, Medtr1g058030, Medtr7g050935, Medtr6g033270, Medtr5g085550, Medtr4g084950, Medtr1g067140, Medtr4g113900, Medtr7g025650, Medtr6g011090, Medtr6g009093, Medtr5g068510, Medtr8g058350, Medtr4g129020, Medtr1g027970, Medtr0180s0050, Medtr0620s0010, Medtr5g013790, Medtr6g045050, Medtr8g027550, Medtr1g019340,
Medtr8g057120, Medtr5g086350, Medtr3g100480, Medtr5g026350, Medtr2g082060, Medtr8g005550, Medtr1g030600, Medtr6g023600, Medtr1g083750, Medtr3g045460, Medtr3g014030, Medtr1g051860, Medtr5g042980, Medtr8g066093, Medtr3g070480, Medtr4g130840, Medtr8g089925, Medtr7g106610, Medtr2g099110, Medtr7g028800, Medtr4g094448, Medtr8g039260, Medtr1g086490, Medtr2g078900, Medtr5g076055,
Medtr5g054800, Medtr2g023220, Medtr7g107400, Medtr8g102375, Medtr7g033240, Medtr8g009450, Medtr5g055060, Medtr2g034410, Medtr4g082590, Medtr5g011800, Medtr3g014210, Medtr3g077080, Medtr7g099030, Medtr0099s0120, Medtr3g047220, Medtr2g438740, Medtr3g082500, Medtr2g014020, Medtr6g022610, Medtr7g451470, Medtr8g101540, Medtr5g095630, Medtr1g080890, Medtr6g084160, Medtr6g087310,
Medtr4g084680, Medtr7g034715, Medtr6g052215, Medtr7g095640, Medtr4g117890, Medtr8g099085, Medtr4g081225, Medtr2g082610, Medtr1g051670, Medtr2g036040, Medtr8g006605, Medtr7g055790, Medtr8g062550, Medtr3g109080, Medtr3g061850, Medtr2g075450, Medtr4g037530, Medtr2g024430, Medtr6g085150, Medtr2g030610, Medtr2g020810, Medtr5g010770, Medtr3g005720, Medtr0014s0490, Medtr1g070425,
Medtr4g014460, Medtr7g078993, Medtr8g023700, Medtr7g087570, Medtr6g033870, Medtr7g056493, Medtr1g102750, Medtr6g017295, Medtr1g009860, Medtr7g068900, Medtr8g106740, Medtr0197s0030, Medtr2g034560, Medtr8g075090, Medtr1g051465, Medtr8g038870, Medtr2g437070, Medtr5g007717, Medtr4g088030, Medtr8g032700, Medtr1g052125, Medtr6g071070, Medtr4g073970, Medtr4g068800, Medtr2g035760,
Medtr2g049160, Medtr7g069460, Medtr4g104870, Medtr8g079840, Medtr5g011120, Medtr2g098150, Medtr0187s0080, Medtr1g027440, Medtr7g072680, Medtr8g099910, Medtr2g027870, Medtr1g051215, Medtr3g070170, Medtr2g072110, Medtr4g096810, Medtr5g083270, Medtr3g110075, Medtr2g036260, Medtr4g028790, Medtr3g056470, Medtr4g027430, Medtr8g045340, Medtr3g102540, Medtr4g125370, Medtr7g069700,
Medtr1g051945, Medtr5g094740, Medtr1g116970, Medtr7g093060, Medtr3g074360, Medtr7g033170, Medtr8g464020, Medtr1g046870, Medtr1g055135, Medtr4g130300, Medtr4g008170, Medtr5g069710, Medtr2g047960, Medtr3g012530, Medtr0001s0510, Medtr1g088910, Medtr5g032910, Medtr8g085580, Medtr3g115680, Medtr0595s0030, Medtr4g129335, Medtr5g092340, Medtr2g041180, Medtr4g034090, Medtr5g049420,
Medtr3g448790, Medtr4g014120, Medtr7g009830, Medtr3g035810, Medtr8g070920, Medtr4g128860, Medtr7g075210, Medtr4g061070, Medtr1g102290, Medtr1g060040, Medtr2g013535, Medtr6g452600, Medtr4g109250, Medtr2g065550, Medtr4g060580, Medtr1g109200, Medtr7g034065, Medtr1178s0010, Medtr6g024090, Medtr6g079530, Medtr4g083250, Medtr6g011530, Medtr8g091420, Medtr5g064940, Medtr3g092095,
Medtr1g081270, Medtr8g027440, Medtr1g013100, Medtr4g030880, Medtr2g031570, Medtr5g063520, Medtr0034s0190, Medtr7g104640, Medtr7g050380, Medtr3g463160, Medtr1g004990, Medtr2g081950, Medtr3g071550, Medtr1g046400, Medtr3g114750, Medtr2g027670, Medtr5g055150, Medtr1g039270, Medtr3g090980, Medtr1g090697, Medtr5g067670, Medtr3g117260, Medtr7g107420, Medtr3g084310, Medtr1g019670,
Medtr2g101040, Medtr6g005820, Medtr2g090795, Medtr2g078810, Medtr3g058520, Medtr8g041950, Medtr5g046995, Medtr1g029580, Medtr4g068420, Medtr5g093660, Medtr8g018570, Medtr7g092560, Medtr1g033540, Medtr1g021250, Medtr8g030550, Medtr7g029085, Medtr6g084250, Medtr4g012610, Medtr8g079478, Medtr7g022980, Medtr8g015970, Medtr5g040980, Medtr2g066810, Medtr2g105650, Medtr7g057870,
Medtr4g057720, Medtr3g452060, Medtr8g090010, Medtr4g094868, Medtr2g026240, Medtr4g028360, Medtr8g069875, Medtr8g028545, Medtr1g040210, Medtr5g044250, Medtr2g029410, Medtr8g017260, Medtr7g089310, Medtr3g104445, Medtr4g056980, Medtr3g067880, Medtr2g022910, Medtr3g082355, Medtr7g079600, Medtr4g117990, Medtr1g060410, Medtr5g038890, Medtr7g072980, Medtr6g082360, Medtr6g060670,
Medtr5g018490, Medtr5g094970, Medtr8g031250, Medtr5g078510, Medtr5g010870, Medtr1g085480, Medtr4g094602, Medtr3g064980, Medtr2g063777, Medtr0026s0190, Medtr1g072740, Medtr1g017300, Medtr1g070480, Medtr1g016360, Medtr6g027160, Medtr3g116830, Medtr5g029090, Medtr7g114590, Medtr1g116875, Medtr2g009530, Medtr1g026078, Medtr2g010380, Medtr4g065085, Medtr3g070560, Medtr4g053320,
Medtr8g027930, Medtr3g100270, Medtr3g063370, Medtr1g021740, Medtr3g115930, Medtr8g023490, Medtr8g052550, Medtr5g083170, Medtr5g073040, Medtr1g021632, Medtr5g028420, Medtr5g093890, Medtr2g059195, Medtr5g072475, Medtr5g029750, Medtr8g103750, Medtr0462s0020, Medtr7g072030, Medtr4g069000, Medtr6g465510, Medtr2g063160, Medtr4g008110, Medtr3g086980, Medtr3g086370, Medtr3g065610,
Medtr7g033915, Medtr5g018260, Medtr3g091200, Medtr0458s0030, Medtr8g059490, Medtr0016s0060, Medtr4g130690, Medtr7g089190, Medtr8g063500, Medtr8g021420, Medtr1g033090, Medtr7g117550, Medtr3g084270, Medtr8g468810, Medtr5g007610, Medtr1g105930, Medtr7g016010, Medtr8g461300, Medtr5g094430, Medtr1g066720, Medtr2g437230, Medtr3g074510, Medtr3g076720, Medtr4g055735, Medtr4g029610,
Medtr8g076430, Medtr4g064480, Medtr8g015570, Medtr2g083800, Medtr8g014740, Medtr5g013783, Medtr7g033445, Medtr5g044720, Medtr5g017040, Medtr1g088580, Medtr6g078630, Medtr6g463400, Medtr4g106410, Medtr2g437180, Medtr3g062727, Medtr0340s0030, Medtr4g031780, Medtr3g116380, Medtr5g046590, Medtr7g038910, Medtr4g046870, Medtr1g090120, Medtr5g012130, Medtr3g083910, Medtr5g075250,
Medtr3g090860, Medtr6g083180, Medtr0007s0410, Medtr8g017160, Medtr2g041280, Medtr4g107620, Medtr6g084270, Medtr4g015570, Medtr1g035940, Medtr1g011750, Medtr5g065410, Medtr6g033450, Medtr8g045330, Medtr3g069030, Medtr0095s0180, Medtr2g436740, Medtr4g124790, Medtr1g010230, Medtr3g465510, Medtr1g059880, Medtr4g109550, Medtr8g469720, Medtr7g050295, Medtr4g088170, Medtr3g097120,
Medtr4g050400, Medtr4g012875, Medtr7g103930, Medtr8g089730, Medtr6g082330, Medtr1g088955, Medtr4g033475, Medtr5g070340, Medtr2g097010, Medtr8g027000, Medtr3g009960, Medtr5g098230, Medtr2g103750, Medtr7g091890, Medtr4g055705, Medtr5g041220, Medtr1061s0010, Medtr0745s0010, Medtr4g131063, Medtr6g033235, Medtr5g058690, Medtr7g067950, Medtr4g107280, Medtr4g008490, Medtr7g010220,
Medtr5g023480, Medtr7g013260, Medtr3g005800, Medtr7g070790, Medtr7g074070, Medtr0152s0050, Medtr3g022400, Medtr1g036580, Medtr6g017200, Medtr6g007650, Medtr1g484990, Medtr4g127510, Medtr4g021890, Medtr3g017553, Medtr8g105030, Medtr2g104960, Medtr2g091010, Medtr8g078480, Medtr3g463490, Medtr7g451340, Medtr3g074330, Medtr4g094562, Medtr4g129065, Medtr4g080245, Medtr1g059660,
Medtr1g072610, Medtr6g091635, Medtr3g007970, Medtr5g073400, Medtr8g067260, Medtr2g011700, Medtr7g021900, Medtr4g015290, Medtr3g024150, Medtr1g046720, Medtr5g038325, Medtr6g044970, Medtr3g117790, Medtr6g460710, Medtr8g017190, Medtr2g047100, Medtr8g010010, Medtr3g085890, Medtr2g035690, Medtr7g082140, Medtr6g465900, Medtr5g023750, Medtr5g082960, Medtr5g058870, Medtr1g088610,
Medtr1g113855, Medtr3g058440, Medtr1g023630, Medtr3g052530, Medtr1g099380, Medtr2g013430, Medtr7g056207, Medtr6g051975, Medtr0030s0400, Medtr8g027540, Medtr6g079230, Medtr7g027185, Medtr4g065405, Medtr4g072370, Medtr1g090703, Medtr6g005050, Medtr6g471720, Medtr6g092870, Medtr4g114190, Medtr7g028885, Medtr5g029650, Medtr3g092110, Medtr7g098470, Medtr5g040715, Medtr1g054455,
Medtr7g029440, Medtr3g060270, Medtr4g095020, Medtr3g463910, Medtr4g029720, Medtr1g093070, Medtr3g101320, Medtr2g006390, Medtr4g100980, Medtr3g011140, Medtr4g113395, Medtr5g005550, Medtr6g034470, Medtr7g098450, Medtr7g076370, Medtr7g060270, Medtr2057s0010, Medtr3g015995, Medtr3g097540, Medtr4g088180, Medtr4g089005, Medtr4g125740, Medtr7g026530, Medtr3g023410, Medtr7g064810
